Resveratrol biosynthesis

Organism: Triticum urartu
Source: Plant Reactome R-TUR-1119630; GO: stilbene biosynthetic process (GO:0009811)

Inferred computationally, by protein orthology, from the curated rice pathway; names of forms and residue numbers follow that pathway's proteins.

Parent pathway: Secondary metabolism

Steps:

1. 4-coumaroyl-CoA+coumaroyl-CoA+malonyl-CoA->bis-noryangonin+coenzyme A+CO2
4-coumaroyl-CoA + coumaroyl-CoA + Mal-CoA → bis-noryangonin + CO2 + CoA-SH
Compartment: cytosol
Catalysed by: TuG1812S0003264700.01, acyltransferase activity, transferring groups other than amino-acyl groups (EC 2.3.1)
Where:
  Mal-CoA = malonyl-CoA(5-)
  CoA-SH = coenzyme A(4-)

Participating genes (1): TuG1812S0003264700.01